16S rRNA modification in Rothia dentocariosa ATCC 17931

Genome GCF_000164695.2 (Actinomycetota); 11 of 16 orthologous groups present.

- RsmA, 16S rRNA A1518 and A1519 N6-dimethyltransferase RsmA/KsgA/DIM1 (COG0030; EC 2.1.1.182): HMPREF0733_RS06675 (WP_041322000.1, 291 aa)
  adenosine(1518)/adenosine(1519) in 16S rRNA + 4 S-adenosyl-L-methionine = N(6)-dimethyladenosine(1518)/N(6)-dimethyladenosine(1519) in 16S rRNA + 4 S-adenosyl-L-homocysteine + 4 H(+)
- RsmB, 16S rRNA C967 or C1407 C5-methylase, RsmB/RsmF family (COG0144; EC 2.1.1.176): HMPREF0733_RS10430 (WP_041321819.1, 580 aa)
  cytidine(967) in 16S rRNA + S-adenosyl-L-methionine = 5-methylcytidine(967) in 16S rRNA + S-adenosyl-L-homocysteine + H(+)
- RsmC, 16S rRNA G1207 or 23S rRNA G1835 methylase RsmC/RlmG (COG2813; EC 2.1.1.172;EC 2.1.1.174): HMPREF0733_RS07520 (WP_041322031.1, 209 aa)
  guanosine(1207) in 16S rRNA + S-adenosyl-L-methionine = N(2)-methylguanosine(1207) in 16S rRNA + S-adenosyl-L-homocysteine + H(+); guanosine(1835) in 23S rRNA + S-adenosyl-L-methionine = N(2)-methylguanosine(1835) in 23S rRNA + S-adenosyl-L-homocysteine + H(+)
- RsmD, 16S rRNA G966 N2-methylase RsmD (COG0742; EC 2.1.1.171): HMPREF0733_RS10230 (WP_013399243.1, 203 aa)
  guanosine(966) in 16S rRNA + S-adenosyl-L-methionine = N(2)-methylguanosine(966) in 16S rRNA + S-adenosyl-L-homocysteine + H(+)
- RsmE, 16S rRNA U1498 N3-methylase RsmE (COG1385; EC 2.1.1.193): HMPREF0733_RS09400 (WP_004004696.1, 255 aa)
  uridine(1498) in 16S rRNA + S-adenosyl-L-methionine = N(3)-methyluridine(1498) in 16S rRNA + S-adenosyl-L-homocysteine + H(+)
- RsmG, 16S rRNA G527 N7-methylase RsmG (COG0357; EC 2.1.1.170): HMPREF0733_RS04320 (WP_013398158.1, 210 aa)
  guanosine(527) in 16S rRNA + S-adenosyl-L-methionine = N(7)-methylguanosine(527) in 16S rRNA + S-adenosyl-L-homocysteine
- RmsH, 16S rRNA C1402 N4-methylase RsmH (COG0275; EC 2.1.1.199): HMPREF0733_RS07920 (WP_049775462.1, 308 aa)
  cytidine(1402) in 16S rRNA + S-adenosyl-L-methionine = N(4)-methylcytidine(1402) in 16S rRNA + S-adenosyl-L-homocysteine + H(+)
- RsmI, 16S rRNA C1402 (ribose-2'-O) methylase RsmI (COG0313; EC 2.1.1.198): HMPREF0733_RS06655 (WP_041321999.1, 290 aa)
  cytidine(1402) in 16S rRNA + S-adenosyl-L-methionine = 2'-O-methylcytidine(1402) in 16S rRNA + S-adenosyl-L-homocysteine + H(+)
- RimM, 16S rRNA maturation factor RimM (COG0806): HMPREF0733_RS10140 (WP_013399229.1, 212 aa)
- RsuA, 16S rRNA U516 or 23S rRNA U2605 pseudouridylate synthase RsuA (COG1187; EC 5.4.99.19): HMPREF0733_RS07750 (WP_013398805.1, 357 aa)
  uridine(516) in 16S rRNA = pseudouridine(516) in 16S rRNA
- YbeY, 16S rRNA maturation RNase YbeY (COG0319): HMPREF0733_RS09390 (WP_244864892.1, 151 aa)
Not found in this genome: IMP4 (COG2136), Nop10 (COG2260), Tsr3 (COG2042), GAR1 (COG3277), RlmE (COG0293)
